Organism: Petunia axillaris
Source: MapMan bin assignment (PLAZA 5.0)

T3-class gamma-glutamyl transpeptidase (2):
Peaxi162Scf00944g00156, Peaxi162Scf00167g00009

MapMan bin: Protein homeostasis > proteolysis > threonine-type peptidase activities
Identifier: 19.4.4
Parent bin: Protein homeostasis > proteolysis
Child terms with annotated genes: Protein homeostasis > proteolysis > threonine-type peptidase activities > T3-class gamma-glutamyl transpeptidase (GGT) (2)
